Organism: Digitaria exilis
Source: MapMan bin assignment (PLAZA 5.0)

Genes assigned to this bin (1):
- Dexi3A01G0015880

MapMan bin: Cytoskeleton organisation > microtubular network > microtubule dynamics > cortical microtubule organisation > regulatory protein (IPGA)
Identifier: 20.1.5.4.3
Parent bin: Cytoskeleton organisation > microtubular network > microtubule dynamics > cortical microtubule organisation
